# Cellular respiration > oxidative phosphorylation > alternative NAD(P)H dehydrogenase activities > type-II NAD(P)H dehydrogenase activities > NAD(P)H dehydrogenase (NDB)

Organism: Lolium perenne
Source: MapMan bin assignment (PLAZA 5.0)

Genes assigned to this bin (3):
- V3.Lp_chr7_0.1G7408
- V3.Lp_chr7_0.1G11046
- V3.Lp_chr3_0G19250

Identifier: 2.4.2.1.2
Parent bin: Cellular respiration > oxidative phosphorylation > alternative NAD(P)H dehydrogenase activities > type-II NAD(P)H dehydrogenase activities
